Lipoprotein biosynthesis (signal peptide cleavage) in Leifsonia shinshuensis

Class: Protein modification. Proteins placed by automatic annotation (unreviewed entries).

Other members. Genes: lspA (HNR13_000634, A0A853CNW1), lspA (HNR13_000047, A0A853CSC5), lspA (HNR13_002015, A0A853CTK9)
